Pathway: Glutathione metabolism - Montipora foliosa
KEGG pathway mfoo00480
Organism: Montipora foliosa (Eukaryotes > Animals > other Eumetazoa > Cnidarians)
Derived from the reference map by orthology, which does not show that the pathway is active here.
Only part of this genome's gene assignments is listed here.
Class: Metabolism > Metabolism of other amino acids

Reactions:
  L-Glutamate => gamma-L-Glutamyl-L-cysteine. ATP + L-Glutamate + L-Cysteine <=> ADP + Orthophosphate + gamma-L-Glutamyl-L-cysteine (R00894, EC 6.3.2.2). Catalysed by glutamate---cysteine ligase catalytic subunit: 138003614; glutamate---cysteine ligase regulatory subunit: 137992991.
  5-Oxoproline => L-Glutamate. ATP + 5-Oxoproline + 2 H2O <=> ADP + Orthophosphate + L-Glutamate (R00251, EC 3.5.2.9). Catalysed by 5-oxoprolinase (ATP-hydrolysing): 137997286.
  NADPH + Glutathione disulfide => NADP+ + Glutathione. 2 Glutathione + NADP+ <=> Glutathione disulfide + NADPH + H+ (R00115, EC 1.8.1.7). Catalysed by glutathione reductase (NADPH): 137982094.
  Glutathione => Cys-Gly + L-Glutamate. Glutathione + H2O <=> Cys-Gly + L-Glutamate (R00494, EC 3.4.19.13). Catalysed by gamma-glutamyltranspeptidase / glutathione hydrolase: 137970797.
  Cys-Gly => Glycine + L-Cysteine. Cys-Gly + H2O <=> L-Cysteine + Glycine (R00899, EC 3.4.11.1, 3.4.11.2). Catalysed by leucyl aminopeptidase: 138006796; aminopeptidase N: 138008390; cytosol aminopeptidase: 138007022.
  Glutathione + L-Amino acid => (5-L-Glutamyl)-L-amino acid + Cys-Gly. Glutathione + L-Amino acid <=> Cys-Gly + (5-L-Glutamyl)-L-amino acid (R01262, EC 2.3.2.2). Catalysed by gamma-glutamyltranspeptidase / glutathione hydrolase: 137970797.
  Glutathione => Glutathione disulfide. Insulin + 2 Glutathione <=> Reduced insulin + Glutathione disulfide (R02824, EC 1.8.4.2). Catalysed by protein-disulfide reductase (glutathione): 137972451.
  Glutathione => Glutathione disulfide. Lipid hydroperoxide + 2 Glutathione <=> Lipid + Glutathione disulfide + 2 H2O (R03167, EC 1.11.1.12). Catalysed by phospholipid-hydroperoxide glutathione peroxidase: 137982975.
  RX + Glutathione => R-S-Glutathione. RX + Glutathione <=> Halide + R-S-Glutathione (R03522, EC 2.5.1.18). Catalysed by glutathione S-transferase: 137970729, 137971130, 137994495, 137994500, 137994501, 137996920, 138004433, 138004436, 138004437, 138011681; glutathione S-transferase kappa 1: 137998024; glutathione S-transferase P: 137972481.
  R-S-Glutathione => R-S-Cysteinylglycine + L-Glutamate. R-S-Glutathione + H2O <=> R-S-Cysteinylglycine + L-Glutamate (R03916, EC 2.3.2.2). Catalysed by gamma-glutamyltranspeptidase / glutathione hydrolase: 137970797.
  R-S-Cysteinylglycine => S-Substituted L-cysteine + Glycine. R-S-Cysteinylglycine + H2O <=> S-Substituted L-cysteine + Glycine (R04951, EC 3.4.11.1, 3.4.11.2). Catalysed by leucyl aminopeptidase: 138006796; aminopeptidase N: 138008390; cytosol aminopeptidase: 138007022.
  S-Substituted L-cysteine + Acetyl-CoA => S-Substituted N-acetyl-L-cysteine. Acetyl-CoA + S-Substituted L-cysteine <=> CoA + S-Substituted N-acetyl-L-cysteine (R04950, EC 2.3.1.80). Catalysed by N-acetyltransferase 8: 138003706.
  Glutathione => Glutathione disulfide. Protein dithiol + Glutathione disulfide <=> Protein disulfide + 2 Glutathione (R03915, EC 1.8.4.2). Catalysed by protein-disulfide reductase (glutathione): 137972451.
  Glutathione <=> Cys-Gly + 5-Oxoproline (R11861, EC 4.3.2.7). Catalysed by glutathione-specific gamma-glutamylcyclotransferase: 137980360.
  Glutathione => Glutathione disulfide. 2 Glutathione + ROOH <=> Glutathione disulfide + H2O + ROH (R12578, EC 1.11.1.27). Catalysed by peroxiredoxin 6: 137993514.
  Spermidine => Spermine. S-Adenosylmethioninamine + Spermidine <=> 5'-Methylthioadenosine + Spermine (R02869, EC 2.5.1.22). Catalysed by spermine synthase: 137996653.
  Tryparedoxin => Tryparedoxin disulfide. 2'-Deoxyribonucleoside diphosphate + Tryparedoxin disulfide + H2O <=> Ribonucleoside diphosphate + Tryparedoxin (R08363, EC 1.17.4.1). Catalysed by ribonucleoside-diphosphate reductase subunit M1: 137999627; ribonucleoside-diphosphate reductase subunit M2: 137975732.
  Trypanothione => Trypanothione disulfide. 2'-Deoxyribonucleoside diphosphate + Trypanothione disulfide + H2O <=> Ribonucleoside diphosphate + Trypanothione (R08364, EC 1.17.4.1). Catalysed by ribonucleoside-diphosphate reductase subunit M1: 137999627; ribonucleoside-diphosphate reductase subunit M2: 137975732.
  NADP+ => NADPH. Isocitrate + NADP+ <=> 2-Oxoglutarate + CO2 + NADPH + H+ (R00267, EC 1.1.1.42). Catalysed by isocitrate dehydrogenase: 137992691, 138007165.
  NADP+ => NADPH. 6-Phospho-D-gluconate + NADP+ <=> D-Ribulose 5-phosphate + CO2 + NADPH + H+ (R01528, EC 1.1.1.44). Catalysed by 6-phosphogluconate dehydrogenase: 137997271.
  L-Ornithine => Putrescine. L-Ornithine <=> Putrescine + CO2 (R00670, EC 4.1.1.17). Catalysed by ornithine decarboxylase: 137994616.
  Putrescine => Spermidine. S-Adenosylmethioninamine + Putrescine <=> 5'-Methylthioadenosine + Spermidine (R01920, EC 2.5.1.16). Catalysed by spermidine synthase: 137997210.
  Cadaverine => Aminopropylcadaverine. S-Adenosylmethioninamine + Cadaverine <=> 5'-Methylthioadenosine + Aminopropylcadaverine (R08359, EC 2.5.1.16). Catalysed by spermidine synthase: 137997210.
